Organism: Knoellia locipacati. Proteins placed by automatic annotation (unreviewed entries).

Sub-pathway: heme O from protoheme
Step 1 of 1: heme o synthase (EC 2.5.1.141). Genes: ctaB (KLO01_24910, A0A512T2N9)
  heme b + (2E,6E)-farnesyl diphosphate + H2O = Fe(II)-heme o + diphosphate [RHEA:28070]

Pathway: heme O biosynthesis (porphyrin-containing compound metabolism) in Knoellia locipacati.
